Organism: Oryza barthii
Source: ObarthiiCyc enzyme list, placed on PMN pathways by enzyme name (computationally predicted pathway/genome database)

Reaction steps:
1. S-adenosyl-L-methionine + (indol-3-yl)acetate => methyl (indol-3-yl)acetate + S-adenosyl-L-homocysteine (EC 2.1.1.278)
   enzyme: indole-3-acetate carboxyl methyltransferase, encoded by OBART04G28640, OBART04G28730
   follows step 2
2. methyl (indol-3-yl)acetate + H2O => H+ + (indol-3-yl)acetate + methanol (EC 3.1.1.1)
   no enzyme is linked to this step in the database

Genes (2): OBART04G28640, OBART04G28730

This is the pathway methyl indole-3-acetate interconversion

Identifier: PWY-6303
Synonyms: MeIAA interconversion; Methyl IAA biosynthesis
Pathway class: Auxin Biosynthesis; Metabolite Interconversion
Linked pathways: (indol-3-yl)acetate -> indole-3-acetate biosynthesis II
Evidence in the reference record: experimental
References: PMID 16169896, 18467465

Summary (from the reference record of this pathway):
Indole-3-acetic acid (IAA) is an abundant form of the potent phytohormone auxin. It affects many aspects of plant growth and development and also participates in responses to biotic and abiotic stimuli [PMID 15749753, 18541211]. IAA can be conjugated to a number of small molecules, including sugars and amino acids and it can be modified with additional functional groups, including a methyl group. All of these additions, including methylation, can affect the biological activity and biochemical properties of this important hormone [PMID 15749753]. The biological relevance of methyl IAA (MeIAA) is still under investigation. The addition of a methyl group to IAA converts it from an acid to a nonpolar compound and should enable it to cross membranes more easily. [PMID 18467465]. Some experiments suggest that MeIAA is an inactive form of IAA [PMID 18467465]. On the other hand, several studies have shown that the exogenous application of MeIAA can cause auxin-like phenotypic changes in plants, and, in some cases, the phenotypes are even stronger than when IAA is applied directly [PMID 16169896, 17926040]. Therefore, if MeIAA is inactive, this suggests that plants must have adequate levels of MeIAA methylesterase activity to convert exogenously applied MeIAA to IAA. Endogenous MeIAA, like methyl salicylate [PMID 17916738], may be a transport form of the hormone that is moved from its site of production to a site of auxin activity and then transformed into active IAA by methylesterases [PMID 18467465]. MeIAA is difficult to detect in plants [PMID 16169896, 18467465], and this compound only accumulates at very low levels in Arabidopsis [PMID 18367217] however it has been observed in a number of plant species (catalogued in KNApSAcK). In addition, the phenotypic effects caused by changes the levels of IAMT or MES activity in plants argue that this pathway is important for normal plant growth and development [PMID 16169896, 18467465]. Additional work will be needed to clarify the biological role of MeIAA and to identify the taxonomic distribution of this pathway that can reversibly methylate an important regulator of plant growth, development, and environmental response. Please note: Neither MeIAA nor MeIAA methylesterase activity have been experimentally verified in Populus trichocarpa or Picea glauca even though both have active IAA methyltransferases [PMID 17499822, 19369216]. However, it seems likely that the back reaction occurs. Notably, Populus trichocarpa and other Picea species do have predicted proteins with high similarity to the MeIAA methylesterase from Arabidopsis.
